Organism: Pontibacter fetidus. Proteins placed by automatic annotation (unreviewed entries).

Member: ribonucleoside-diphosphate reductase (EC 1.17.4.1). Genes: GWO68_03345 (A0A6B2GVV7), GWO68_03350 (A0A6B2H2V1)
  a 2'-deoxyribonucleoside 5'-diphosphate + [thioredoxin]-disulfide + H2O = a ribonucleoside 5'-diphosphate + [thioredoxin]-dithiol [RHEA:23252]

Pathway: DNA replication (genetic information processing) in Pontibacter fetidus.
